Isopentenyl diphosphate biosynthesis via DXP pathway in Phytopseudomonas punonensis

Class: Isoprenoid biosynthesis. Proteins placed by automatic annotation (unreviewed entries).

Sub-pathway: isopentenyl diphosphate from 1-deoxy-D-xylulose 5-phosphate
Step 1 of 6: 1-deoxy-D-xylulose-5-phosphate reductoisomerase (EC 1.1.1.267). Genes: dxr (SAMN05216288_0868, A0A1M6XA08)
  2-C-methyl-D-erythritol 4-phosphate + NADP(+) = 1-deoxy-D-xylulose 5-phosphate + NADPH + H(+) [RHEA:13717]
Step 2 of 6: 2-C-methyl-D-erythritol 4-phosphate cytidylyltransferase (EC 2.7.7.60). Genes: ispD (SAMN05216288_0852, A0A1M6X8D6)
  2-C-methyl-D-erythritol 4-phosphate + CTP + H(+) = 4-CDP-2-C-methyl-D-erythritol + diphosphate [RHEA:13429]
Step 3 of 6: 4-(cytidine 5'-diphospho)-2-C-methyl-D-erythritol kinase (EC 2.7.1.148). Genes: ispE (SAMN05216288_3823, A0A1M7JRG8)
  4-CDP-2-C-methyl-D-erythritol + ATP = 4-CDP-2-C-methyl-D-erythritol 2-phosphate + ADP + H(+) [RHEA:18437]
Step 4 of 6: 2-C-methyl-D-erythritol 2,4-cyclodiphosphate synthase (EC 4.6.1.12). Genes: ispF (SAMN05216288_0846, A0A1M6X7F9)
  4-CDP-2-C-methyl-D-erythritol 2-phosphate = 2-C-methyl-D-erythritol 2,4-cyclic diphosphate + CMP [RHEA:23864]
Step 5 of 6: (E)-4-hydroxy-3-methylbut-2-enyl-diphosphate synthase (flavodoxin) (EC 1.17.7.3). Genes: ispG (SAMN05216288_0732, A0A1M6WUK1)
  (2E)-4-hydroxy-3-methylbut-2-enyl diphosphate + oxidized [flavodoxin] + H2O + 2 H(+) = 2-C-methyl-D-erythritol 2,4-cyclic diphosphate + reduced [flavodoxin] [RHEA:43604]
Step 6 of 6: 4-hydroxy-3-methylbut-2-enyl diphosphate reductase (EC 1.17.7.4). Genes: ispH (SAMN05216288_0107, A0A1M7MVH0)
  isopentenyl diphosphate + 2 oxidized [2Fe-2S]-[ferredoxin] + H2O = (2E)-4-hydroxy-3-methylbut-2-enyl diphosphate + 2 reduced [2Fe-2S]-[ferredoxin] + 2 H(+) [RHEA:24488]
  dimethylallyl diphosphate + 2 oxidized [2Fe-2S]-[ferredoxin] + H2O = (2E)-4-hydroxy-3-methylbut-2-enyl diphosphate + 2 reduced [2Fe-2S]-[ferredoxin] + 2 H(+) [RHEA:24825]
